Selenocysteinyl-tRNA(Sec) biosynthesis in Gammaproteobacteria bacterium LSUCC0057

Class: Aminoacyl-tRNA biosynthesis. Proteins placed by automatic annotation (unreviewed entries).

Sub-pathway: L-seryl-tRNA(Sec) from L-serine and tRNA(Sec)
Step 1 of 1: serine--tRNA ligase (EC 6.1.1.11). Genes: serS (E3W66_03505, A0A4Y8UMI2)
  tRNA(Ser) + L-serine + ATP = L-seryl-tRNA(Ser) + AMP + diphosphate + H(+) [RHEA:12292]
  tRNA(Sec) + L-serine + ATP = L-seryl-tRNA(Sec) + AMP + diphosphate + H(+) [RHEA:42580]
